Reactions with no subsystem in unclassified Ruminococcaceae (metagenomic species pangenome msp_1267) (part 2 of 2)
Subsystem of Gut microbiome atlas model msp_1267, a genome-scale metabolic model of unclassified Ruminococcaceae (metagenomic species pangenome msp_1267). It holds 395 reactions.

199. trans-hexaprenyltranstransferase (rxn03891), EC 2.5.1.30
   Isopentenyldiphosphate + all-trans-Hexaprenyl diphosphate => PPi + all-trans-Heptaprenyl diphosphate  (cytosol)

200. rxn12008, EC 2.5.1.-
   Isopentenyldiphosphate + all-trans-Heptaprenyl diphosphate => PPi + Farnesylfarnesylgeraniol  (cytosol)

201. (E)-octaprenyl-diphosphate:isopentenyl-diphosphate (rxn05028), EC 2.5.1.11
   Isopentenyldiphosphate + Farnesylfarnesylgeraniol => PPi + Solanesyl diphosphate  (cytosol)

202. (E)-nonaprenyl-diphosphate:isopentenyl-diphosphatenonaprenyltranstransferase (rxn14012), EC 2.5.1.-
   Isopentenyldiphosphate + Solanesyl diphosphate => PPi + all trans Decaprenyl diphosphate  (cytosol)

203. di-trans,poly-cis-decaprenyl-diphosphate:isopentenyl-diphosphate (rxn05030), EC 2.5.1.31
   Isopentenyldiphosphate + all trans Decaprenyl diphosphate => PPi + Bactoprenyl diphosphate  (cytosol)

204. murein polymerizing transglycosylase 2 (three linked units) (rxn08958)
   Undecaprenyl-diphospho-N-acetylmuramoyl--N-acetylglucosamine-L-ala-D-glu-meso-2-6-diaminopimeloyl-D-ala-D-ala + two linked disacharide pentapeptide murein units (uncrosslinked, middle of chain) <=> Bactoprenyl diphosphate + three linked disacharide pentapeptide murein units (uncrosslinked, middle of chain)  (cytosol)

205. murein crosslinking transpeptidase 1A:(A2pm->D-ala) (periplasm) (rxn08889)
   three linked disacharide pentapeptide murein units (uncrosslinked, middle of chain) <=> 2 D-Alanine + three disacharide linked murein units (pentapeptide crosslinked tetrapeptide (A2pm->D-ala) tetrapeptide corsslinked tetrapeptide (A2pm->D-ala)) (middle of chain)  (cytosol)

206. murein D,D-carboxypeptidase (murein5px4p) (periplasm) (rxn08890), EC 3.4.16.4
   H2O + two disacharide linked murein units, pentapeptide crosslinked tetrapeptide (A2pm->D-ala) (middle of chain) <=> D-Alanine + two disacharide linked murein units, tetrapeptide corsslinked tetrapeptide (A2pm->D-ala) (middle of chain)  (cytosol)

207. murein D,D-carboxypeptidase (murein5px4px4p) (periplasm) (rxn08891), EC 3.4.16.4
   H2O + three disacharide linked murein units (pentapeptide crosslinked tetrapeptide (A2pm->D-ala) tetrapeptide corsslinked tetrapeptide (A2pm->D-ala)) (middle of chain) <=> D-Alanine + three disacharide linked murein units (tetrapeptide crosslinked tetrapeptide (A2pm->D-ala) & tetrapeptide corsslinked tetrapeptide (A2pm->D-ala)) (middle of chain)  (cytosol)

208. murein D,D-carboxypeptidase (murein5p5p) (periplasm) (rxn08892), EC 3.4.16.4
   H2O + two linked disacharide pentapeptide murein units (uncrosslinked, middle of chain) <=> D-Alanine + two linked disacharide pentapeptide and tetrapeptide murein units (uncrosslinked, middle of chain)  (cytosol)

209. murein D,D-carboxypeptidase (murein5p4p) (periplasm) (rxn08893), EC 3.4.16.4
   H2O + two linked disacharide pentapeptide and tetrapeptide murein units (uncrosslinked, middle of chain) <=> D-Alanine + two linked disacharide tetrapeptide murein units (uncrosslinked, middle of chain)  (cytosol)

210. murein D,D-carboxypeptidase (murein5p3p) (periplasm) (rxn08894), EC 3.4.16.4
   H2O + two linked disacharide pentapeptide and tripeptide murein units (uncrosslinked, middle of chain) <=> D-Alanine + two linked disacharide tetrapeptide and tripeptide murein units (uncrosslinked, middle of chain)  (cytosol)

211. murein L,D-carboxypeptidase (murein4p3p) (periplasm) (rxn08929), EC 3.4.17.13
   H2O + two linked disacharide tetrapeptide and tripeptide murein units (uncrosslinked, middle of chain) <=> D-Alanine + two linked disacharide tripeptide murein units (uncrosslinked, middle of chain)  (cytosol)

212. D-alanine-poly(phosphoribitol) ligase (rxn10191), EC 6.1.1.13
   45 ATP + 45 D-Alanine + Prenol-45n teichoic acid => 45 PPi + 45 AMP + Prenol-45n teichoic acid-alanine substituted  (cytosol)

213. murein D,D-endopeptidase (murein5px4p) (periplasm) (rxn08897)
   H2O + two disacharide linked murein units, pentapeptide crosslinked tetrapeptide (A2pm->D-ala) (middle of chain) <=> two linked disacharide pentapeptide and tetrapeptide murein units (uncrosslinked, middle of chain)  (cytosol)

214. UDPMurAc(oyl-L-Ala-D-gamma-Glu-L-Lys-D-Ala-D-Ala):undecaprenyl- (rxn03902), EC 2.7.8.13
   Undecaprenylphosphate + UDP-N-acetylmuramoyl-L-alanyl-D-glutamyl-L-lysyl-D-alanyl-D-alanine <=> UMP + N-acetylmuramoyl-L-alanyl-D-glutamyl-L-lysyl-D-alanyl-D-alanine-diphosphoundecaprenol  (cytosol)

215. UDP-N-acetylglucosamine-N-acetylmuramyl-(pentapeptide)pyrophosphoryl-undecaprenol N-acetylglucosamine transferase (rxn03405), EC 2.4.1.227
   UDP-N-acetylglucosamine + N-acetylmuramoyl-L-alanyl-D-glutamyl-L-lysyl-D-alanyl-D-alanine-diphosphoundecaprenol <=> UDP + Undecaprenyl-diphospho-N-acetylmuramoyl-(N-acetylglucosamine)-L-alanyl-D-glutamyl-L-lysyl-D-alanyl-D-alanine  (cytosol)

216. Undecaprenyl-diphospho-N-acetylmuramoyl-(N-acetylglucosamine)- (rxn03406), EC 6.3.1.2
   ATP + NH3 + Undecaprenyl-diphospho-N-acetylmuramoyl-(N-acetylglucosamine)-L-alanyl-D-glutamyl-L-lysyl-D-alanyl-D-alanine => ADP + Phosphate + H+ + Undecaprenyl-diphospho-N-acetylmuramoyl-(N-acetylglucosamine)-L-alanyl-D-glutaminyl-L-lysyl-D-alanyl-D-alanine  (cytosol)

217. ATP:5-dehydro-2-deoxy-D-gluconate 6-phosphotransferase (rxn03932), EC 2.7.1.92
   ATP + DKH <=> ADP + DKHP  (cytosol)

218. nitric oxide, NAD(P)H2:oxygen oxidoreductase (rxn03990), EC 1.14.12.17
   NADH + 2 O2 + 2 NO => NAD + H+ + 2 Nitrate  (cytosol)

219. nitric oxide, NADPH2:oxygen oxidoreductase (rxn03991), EC 1.14.12.17
   NADPH + 2 O2 + 2 NO => NADP + H+ + 2 Nitrate  (cytosol)

220. L-iditol:NAD+ 2-oxidoreductase (rxn04943), EC 1.1.1.14
   NADH + H+ + L-Sorbose => NAD + L-Iditol  (cytosol)

221. CoA:NADP+ oxidoreductase (rxn04960), EC 1.8.1.14
   NADPH + H+ + CoA-disulfide => NADP + 2 CoA  (cytosol)

222. S-prenyl-L-cysteine:oxygen oxidoreductase (rxn05089), EC 1.8.3.5
   H2O + O2 + Prenyl-L-cysteine => H2O2 + L-Cysteine + Prenal  (cytosol)

223. FACOAL140(ISO) (rxn05247), EC 6.2.1.3
   ATP + CoA + H+ + fa1 => PPi + AMP + fa1coa  (cytosol)

224. FACOAL150(anteiso) (rxn05248), EC 6.2.1.3
   ATP + CoA + H+ + fa4 => PPi + AMP + fa4coa  (cytosol)

225. FACOAL150(ISO) (rxn05249), EC 6.2.1.3
   ATP + CoA + H+ + fa3 => PPi + AMP + fa3coa  (cytosol)

226. FACOAL160(ISO) (rxn05250), EC 6.2.1.3
   ATP + CoA + H+ + fa6 => PPi + AMP + fa6coa  (cytosol)

227. FACOAL170(anteiso) (rxn05251), EC 6.2.1.3
   ATP + CoA + H+ + fa12 => PPi + AMP + fa12coa  (cytosol)

228. FACOAL170(ISO) (rxn05252), EC 6.2.1.3
   ATP + CoA + H+ + fa11 => PPi + AMP + fa11coa  (cytosol)

229. Chloride:hydrogen-peroxide oxidoreductase (rxn05762), EC 1.11.1.10
   H2O2 + 2 Cl- + 2 RH <=> 2 H2O + 2 RCl  (cytosol)

230. chloride:hydrogen-peroxide oxidoreductase (rxn13963), EC 1.11.1.10
   H2O2 + Cl- + RH <=> 2 H2O + RCl  (cytosol)

231. rxn05778, EC 1.4.1.1, 1.4.1.2, 1.4.1.3, 1.4.1.4, 1.4.1.5, 1.4.1.7, 1.4.1.8, 1.4.1.9, 1.4.1.10, 1.4.1.12, 1.4.1.15, 1.4.1.19, 1.4.1.20
   NADH + NH3 + 2-Oxo acid => H2O + NAD + alpha-Amino acid  (cytosol)

232. rxn05779, EC 1.4.1.1, 1.4.1.2, 1.4.1.3, 1.4.1.4, 1.4.1.5, 1.4.1.7, 1.4.1.8, 1.4.1.9, 1.4.1.10, 1.4.1.12, 1.4.1.15, 1.4.1.19, 1.4.1.20
   NADPH + NH3 + 2-Oxo acid => H2O + NADP + alpha-Amino acid  (cytosol)

233. Secondary_alcohol:NAD+ oxidoreductase (rxn05872), EC 1.1.1.1
   NADH + H+ + Ketone => NAD + Secondary alcohol  (cytosol)

234. Orthophosphoric-monoester phosphohydrolase (alkaline optimum) (rxn05874), EC 3.1.3.1, 3.1.3.2
   H2O + Phosphate monoester => Phosphate + Alcohol + H+  (cytosol)

235. L-Histidinal:NAD+ oxidoreductase (rxn05934), EC 1.1.1.23
   2 NADH + H+ + L-Histidine => H2O + 2 NAD + L-Histidinal  (cytosol)

236. 2-Lysophosphatidylcholine acylhydrolase (rxn05962), EC 3.1.1.5
   2 H2O + Lecithin => 2 Carboxylic acid + 2 H+ + Glycerophosphocholine  (cytosol)

237. 2,3-Dimethylmalate pyruvate-lyase (rxn05988), EC 4.1.3.32
   (2R,3S)-2,3-Dimethylmalate => Pyruvate + Propionate  (cytosol)

238. acyl-[acyl-carrier-protein]:NAD+ oxidoreductase (rxn05994), EC 1.3.1.9
   NADH + H+ + trans-2,3-Dehydroacyl-[acyl-carrier protein] => NAD + Acyl-[acyl-carrier protein]  (cytosol)

239. NADH:ubiquinone oxidoreductase (rxn06108), EC 1.6.5.3
   NADH + H+ + Q => NAD + QH2  (cytosol)

240. UDPgalactose:beta-D-galactosyl-1,4-N-acetyl-D-glucosaminide (rxn06244), EC 2.4.1.87
   UDP-galactose + beta-D-Galactosyl-1,4-N-acetyl-D-glucosaminyl-R <=> UDP + alpha-D-Galactosyl-1,3-beta-D-galactosyl-1,4-N-acetyl-D- glucosaminyl-R  (cytosol)

241. rxn06285, EC 2.1.1.72
   S-Adenosyl-L-methionine + DNA adenine => S-Adenosyl-homocysteine + H+ + DNA 6-methylaminopurine  (cytosol)

242. tRNA-uridine uracilmutase (rxn06298), EC 5.4.99.12
   tRNA uridine => tRNA pseudouridine  (cytosol)

243. alpha-L-fucoside fucohydrolase (rxn06328), EC 3.2.1.51
   H2O + alpha-L-Fucoside => Alcohol + L-Fucose  (cytosol)

244. (3R)-3-Hydroxyacyl-CoA hydro-lyase (rxn06347), EC 4.2.1.17
   (R)-3-Hydroxyacyl-CoA <=> H2O + cis-2,3-Dehydroacyl-CoA  (cytosol)

245. 1-Phosphatidyl-D-myo-inositol inositolphosphohydrolase (rxn06368), EC 4.6.1.13
   1-Phosphatidyl-myo-inositol <=> D-myo-Inositol 1,2-cyclic phosphate + 1,2-Diacyl-sn-glycerol  (cytosol)

246. ADP-D-ribosyl-[dinitrogen reductase] ADPribosylhydrolase (rxn06381), EC 3.2.2.24
   H2O + ADP-D-ribosyl-[dinitrogen reductase] <=> ADP-D-ribose + [Dinitrogen reductase]  (cytosol)

247. rxn06394, EC 3.2.1.18
   H2O + GM3 => Neu5Ac + LacCer  (cytosol)

248. R-CHOH-R':NADP+ oxidoreductase (rxn06412), EC 1.1.1.184
   NADPH + H+ + R-CO-R' => NADP + R-CHOH-R'  (cytosol)

249. Hydrogen selenide:NADP+ oxidoreductase (rxn06418), EC 1.8.1.2
   3 NADP + 9 H+ + Selenite => 3 H2O + 3 NADPH + Selenide  (cytosol)

250. 5,10-Methylenetetrahydrofolate:tRNA-UpsiC (rxn06459), EC 2.1.1.74
   5-10-Methylenetetrahydrofolate + FADH2 + tRNA UpsiC => FAD + Tetrahydrofolate + tRNA TpsiC  (cytosol)

251. tRNA-guanine:queuine tRNA-ribosyltransferase (rxn06485), EC 2.4.2.29
   Base Q + tRNA guanine => H+ + Guanine + tRNA queuine  (cytosol)

252. (S)-2-haloacid halidohydrolase (rxn06500), EC 3.8.1.2, 3.8.1.10
   H2O + (S)-2-Haloacid <=> 2 H+ + Halide + (R)-2-Hydroxyacid  (cytosol)

253. S-(2-Hydroxyacyl)glutathione hydrolase (rxn06584), EC 3.1.2.6
   H2O + S-(2-Hydroxyacyl)glutathione => GSH + 2-Hydroxy carboxylate  (cytosol)

254. Aminoacyl-tRNA aminoacylhydrolase (rxn06624), EC 3.1.1.29
   H2O + N-Substituted aminoacyl-tRNA => H+ + tRNA + N-Substituted amino acid  (cytosol)

255. Digalactosyl-diacylglycerol galactohydrolase (rxn06701), EC 3.2.1.22
   H2O + DGDG => Galactose + MGDG  (cytosol)

256. Biotin:apo-[acetyl-CoA:carbondioxide ligase (ADP-forming)] ligase (rxn06726), EC 6.3.4.15
   ATP + H+ + BIOT + Apo-[acetyl-CoA carboxylase] => PPi + AMP + Holo-[acetyl-CoA carboxylase]  (cytosol)

257. rxn06760, EC 3.2.1.18
   H2O + GD1a => Neu5Ac + GM1  (cytosol)

258. D-Galactosyl-N-acetyl-D-galactosaminyl-(N-acetylneuraminyl)-D- (rxn06751), EC 3.2.1.23
   H2O + GM1 => Galactose + GM2  (cytosol)

259. rxn06752, EC 3.2.1.18
   H2O + GM2 => Neu5Ac + GA2  (cytosol)

260. Formate acetyltransferase-glycine (rxn06768), EC 1.97.1.4
   S-Adenosyl-L-methionine + Dihydroflavodoxin + [Formate C-acetyltransferase]-glycine <=> L-Methionine + 5'-Deoxyadenosine + Flavodoxin semiquinone + [Formate C-acetyltransferase]-glycin-2-yl radical  (cytosol)

261. Cyanoglycoside glucohydrolase (rxn06823), EC 3.2.1.21
   H2O + Cyanoglycoside => D-Glucose + Cyanohydrin  (cytosol)

262. rxn06889, EC 1.1.1.1
   cis-3-Chloro-2-propene-1-ol => 2 H+ + cis-3-Chloroallyl aldehyde  (cytosol)

263. Formyl-L-methionyl peptide amidohydrolase (rxn06947), EC 3.5.1.88
   H2O + Formyl-L-methionyl peptide <=> Formate + H+ + Methionyl peptide  (cytosol)

264. rubredoxin:superoxide oxidoreductase (rxn06958), EC 1.15.1.2
   2 H+ + O2- + Reduced rubredoxin <=> H2O2 + Oxidized rubredoxin  (cytosol)

265. rxn07056, EC 3.5.1.1, 3.5.1.2, 3.5.1.3, 3.5.1.4, 3.5.1.5, 3.5.1.6, 3.5.1.12, 3.5.1.19, 3.5.1.20, 3.5.1.29, 3.5.1.30, 3.5.1.35, 3.5.1.38, 3.5.1.42, 3.5.1.43, 3.5.1.44
   H2O + Amide => NH3 + Carboxylic acid  (cytosol)

266. rxn07846, EC 4.6.1.-
   2 GTP <=> 2 PPi + cdiGMP  (cytosol)

267. 3-oxoacyl-[acyl-carrier-protein] reductase (n-C12:1) (rxn07987), EC 1.1.1.100
   NADPH + H+ + 3-oxo-cis-dodec-5-enoyl-[acyl-carrier protein] => NADP + (R)-3-hydroxy-cis-dodec-5-enoyl-[acyl-carrier protein]  (cytosol)

268. 3-oxoacyl-[acyl-carrier-protein] reductase (n-C14:1) (rxn07989), EC 1.1.1.100
   NADPH + H+ + 3-oxo-cis-myristol-7-eoyl-[acyl-carrier protein] => NADP + (R)-3-hydroxy-cis-myristol-7-eoyl-[acyl-carrier protein]  (cytosol)

269. 3-oxoacyl-[acyl-carrier-protein] reductase (n-C16:1) (rxn07991), EC 1.1.1.100
   NADPH + H+ + 3-oxo-cis-palm-9-eoyl-[acyl-carrier protein] => NADP + (R)-3-hydroxy-cis-palm-9-eoyl-[acyl-carrier protein]  (cytosol)

270. 3-oxoacyl-[acyl-carrier-protein] reductase (n-C18:0) (rxn07992), EC 1.1.1.100
   NADPH + H+ + 3-Oxooctadecanoyl-[acyl-carrier protein] => NADP + R-3-Hydroxyoctadecanoyl-acyl-carrierprotein-  (cytosol)

271. 3-oxoacyl-[acyl-carrier-protein] reductase (n-C18:1) (rxn07993), EC 1.1.1.100
   NADPH + H+ + 3-oxo-cis-vacc-11-enoyl-[acyl-carrier protein] => NADP + (R)-3-hydroxy-cis-vacc-11-enoyl-[acyl-carrier protein]  (cytosol)

272. 3-oxoacyl-[acyl-carrier-protein] reductase (n-C4:0) (rxn07994), EC 1.1.1.100
   NADPH + H+ + Acetoacetyl-ACP => NADP + (R)-3-Hydroxyacyl-[acyl-carrier protein]  (cytosol)

273. diacylglycerol kinase (n-C12:0) (rxn08294), EC 2.7.1.107
   ATP + 1,2-Diacyl-sn-glycerol didodecanoyl => ADP + 1,2-didodecanoyl-sn-glycerol 3-phosphate  (cytosol)

274. diacylglycerol kinase (n-C14:0) (rxn08295), EC 2.7.1.107
   ATP + 1,2-Diacyl-sn-glycerol ditetradecanoyl => ADP + 1,2-ditetradecanoyl-sn-glycerol 3-phosphate  (cytosol)

275. diacylglycerol kinase (n-C14:1) (rxn08296), EC 2.7.1.107
   ATP + 1,2-Diacyl-sn-glycerol ditetradec-7-enoyl => ADP + 1,2-ditetradec-7-enoyl-sn-glycerol 3-phosphate  (cytosol)

276. diacylglycerol kinase (n-C16:0) (rxn08297), EC 2.7.1.107
   ATP + 1,2-Diacyl-sn-glycerol dihexadecanoyl => ADP + 1,2-dihexadecanoyl-sn-glycerol 3-phosphate  (cytosol)

277. diacylglycerol kinase (n-C16:1) (rxn08298), EC 2.7.1.107
   ATP + 1,2-Diacyl-sn-glycerol dihexadec-9-enoyl => ADP + 1,2-dihexadec-9-enoyl-sn-glycerol 3-phosphate  (cytosol)

278. diacylglycerol kinase (n-C18:0) (rxn08299), EC 2.7.1.107
   ATP + 1,2-Diacyl-sn-glycerol dioctadecanoyl => ADP + 1,2-dioctadecanoyl-sn-glycerol 3-phosphate  (cytosol)

279. diacylglycerol kinase (n-C18:1) (rxn08300), EC 2.7.1.107
   ATP + 1,2-Diacyl-sn-glycerol dioctadec-11-enoyl => ADP + 1,2-dioctadec-11-enoyl-sn-glycerol 3-phosphate  (cytosol)

280. enoyl-[acyl-carrier-protein] reductase (NADH) (n-C12:1) (rxn08386), EC 1.3.1.9
   NADH + H+ + trans-3-cis-5-dodecenoyl-[acyl-carrier protein] => NAD + cis-dodec-5-enoyl-[acyl-carrier protein]  (cytosol)

281. enoyl-[acyl-carrier-protein] reductase (NADH) (n-C14:1) (rxn08390), EC 1.3.1.9
   NADH + H+ + trans-3-cis-7-myristoleoyl-[acyl-carrier protein] => NAD + Tetradecenoyl-ACP  (cytosol)

282. enoyl-[acyl-carrier-protein] reductase (NADH) (n-C16:1) (rxn08394), EC 1.3.1.9
   NADH + H+ + trans-3-cis-9-palmitoleoyl-[acyl-carrier protein] => NAD + Hexadecenoyl-ACP  (cytosol)

283. enoyl-[acyl-carrier-protein] reductase (NADH) (n-C18:0) (rxn08396), EC 1.3.1.9
   NADH + H+ + trans-octadec-2-enoyl-[acyl-carrier protein] => NAD + Octadecanoyl-ACP  (cytosol)

284. enoyl-[acyl-carrier-protein] reductase (NADH) (n-C18:1) (rxn08398), EC 1.3.1.9
   NADH + H+ + trans-3-cis-11-vacceoyl-[acyl-carrier protein] => NAD + Octadecenoyl-ACP  (cytosol)

285. 3-hydroxyacyl-CoA dehydratase (3-hydroxyoctadecanoyl-CoA) (rxn08413), EC 4.2.1.17
   H2O + (2E)-Octadecenoyl-CoA => (S)-3-Hydroxyoctadecanoyl-CoA  (cytosol)

286. fatty-acid-CoA ligase (decanoate transport via vectoral Co-A coupling) (rxn08448), EC 6.2.1.3
   ATP + CoA + H+ + Decanoate => PPi + AMP + Decanoyl-CoA  (cytosol)

287. fatty-acid-CoA ligase (hexanoate transport via vectoral Co-A coupling) (rxn08456), EC 6.2.1.3
   ATP + CoA + H+ + Hexanoate => PPi + AMP + Hexanoyl-CoA  (cytosol)

288. fatty-acid-CoA ligase (octanoate transport via vectoral Co-A coupling) (rxn08457), EC 6.2.1.3
   ATP + CoA + H+ + octanoate => PPi + AMP + Octanoyl-CoA  (cytosol)

289. Glycerophosphodiester phosphodiesterase (Glycerophosphoserine) (rxn08668), EC 3.1.4.46
   H2O + Glycerophosphoserine => L-Serine + Glycerol-3-phosphate  (cytosol)

290. Lysophospholipase L1 (2-acylglycerophosphoethanolamine, n-C12:0) (periplasm) (rxn08803), EC 3.1.1.5
   H2O + 1-Acyl-sn-glycero-3-phosphoethanolamine dodecanoyl => H+ + Glycerophosphoethanolamine + ddca  (cytosol)

291. Lysophospholipase L1 (2-acylglycerophosphoethanolamine, n-C14:0) (periplasm) (rxn08804), EC 3.1.1.5
   H2O + 1-Acyl-sn-glycero-3-phosphoethanolamine tetradecanoyl => H+ + Glycerophosphoethanolamine + Myristic acid  (cytosol)

292. Lysophospholipase L1 (2-acylglycerophosphoethanolamine, n-C14:1) (periplasm) (rxn08805), EC 3.1.1.5
   H2O + 1-Acyl-sn-glycero-3-phosphoethanolamine tetradec-7-enoyl => H+ + Glycerophosphoethanolamine + tetradecenoate  (cytosol)

293. Lysophospholipase L1 (2-acylglycerophosphoethanolamine, n-C16:0) (periplasm) (rxn08806), EC 3.1.1.5
   H2O + 1-Acyl-sn-glycero-3-phosphoethanolamine hexadecanoyl => H+ + Palmitate + Glycerophosphoethanolamine  (cytosol)

294. Lysophospholipase L1 (2-acylglycerophosphoethanolamine, n-C16:1) (periplasm) (rxn08807), EC 3.1.1.5
   H2O + 1-Acyl-sn-glycero-3-phosphoethanolamine hexadec-9-enoyl => H+ + Glycerophosphoethanolamine + hexadecenoate  (cytosol)

295. Lysophospholipase L1 (2-acylglycerophosphoethanolamine, n-C18:0) (periplasm) (rxn08808), EC 3.1.1.5
   H2O + H+ + L-2-Lysophosphatidylethanolamine => Glycerophosphoethanolamine + ocdca  (cytosol)

296. Lysophospholipase L1 (2-acylglycerophosphoethanolamine, n-C18:1) (periplasm) (rxn08809), EC 3.1.1.5
   H2O + L-2-Lysophosphatidylethanolamine => H+ + Glycerophosphoethanolamine + octadecenoate  (cytosol)

297. Lysophospholipase L1 (2-acylglycerophosphoglycerol, n-C12:0) (periplasm) (rxn08810), EC 3.1.1.5
   H2O + 1-Acyl-sn-glycero-3-phosphoglycerol dodecanoyl => H+ + ddca + Glycerophosphoglycerol  (cytosol)

298. Glycerophosphodiester phosphodiesterase (Glycerophosphoglycerol) (rxn08669), EC 3.1.4.46
   H2O + Glycerophosphoglycerol => Glycerol-3-phosphate + Glycerol  (cytosol)

299. Lysophospholipase L1 (2-acylglycerophosphoglycerol, n-C14:0) (periplasm) (rxn08811), EC 3.1.1.5
   H2O + 1-Acyl-sn-glycero-3-phosphoglycerol tetradecanoyl => H+ + Glycerophosphoglycerol + Myristic acid  (cytosol)

300. Lysophospholipase L1 (2-acylglycerophosphoglycerol, n-C14:1) (periplasm) (rxn08812), EC 3.1.1.5
   H2O + 1-Acyl-sn-glycero-3-phosphoglycerol tetradec-7-enoyl => H+ + Glycerophosphoglycerol + tetradecenoate  (cytosol)

301. Lysophospholipase L1 (2-acylglycerophosphoglycerol, n-C16:0) (periplasm) (rxn08813), EC 3.1.1.5
   H2O + 1-Acyl-sn-glycero-3-phosphoglycerol hexadecanoyl => H+ + Palmitate + Glycerophosphoglycerol  (cytosol)

302. Lysophospholipase L1 (2-acylglycerophosphoglycerol, n-C16:1) (periplasm) (rxn08814), EC 3.1.1.5
   H2O + 1-Acyl-sn-glycero-3-phosphoglycerol hexadec-9-enoyl => H+ + Glycerophosphoglycerol + hexadecenoate  (cytosol)

303. Lysophospholipase L1 (2-acylglycerophosphoglycerol, n-C18:0) (periplasm) (rxn08815), EC 3.1.1.5
   H2O + 1-Acyl-sn-glycero-3-phosphoglycerol octadecanoyl => H+ + ocdca + Glycerophosphoglycerol  (cytosol)

304. Lysophospholipase L1 (2-acylglycerophosphoglycerol, n-C18:1) (periplasm) (rxn08816), EC 3.1.1.5
   H2O + 1-Acyl-sn-glycero-3-phosphoglycerol octadec-11-enoyl => H+ + Glycerophosphoglycerol + octadecenoate  (cytosol)

305. Lysophospholipase L2 (2-acylglycerophosphotidate, n-C12:0) (rxn08817), EC 3.1.1.5
   H2O + 2-dodecanoyl-sn-glycerol 3-phosphate => H+ + Glycerol-3-phosphate + ddca  (cytosol)

306. Lysophospholipase L2 (2-acylglycerophosphotidate, n-C14:0) (rxn08818), EC 3.1.1.5
   H2O + 2-tetradecanoyl-sn-glycerol 3-phosphate => H+ + Glycerol-3-phosphate + Myristic acid  (cytosol)

307. Lysophospholipase L2 (2-acylglycerophosphotidate, n-C14:1) (rxn08819), EC 3.1.1.5
   H2O + 2-tetradec-7-enoyl-sn-glycerol 3-phosphate => H+ + Glycerol-3-phosphate + tetradecenoate  (cytosol)

308. Lysophospholipase L2 (2-acylglycerophosphotidate, n-C16:0) (rxn08820), EC 3.1.1.5
   H2O + 2-hexadecanoyl-sn-glycerol 3-phosphate => H+ + Glycerol-3-phosphate + Palmitate  (cytosol)

309. Lysophospholipase L2 (2-acylglycerophosphotidate, n-C16:1) (rxn08821), EC 3.1.1.5
   H2O + 2-hexadec-9-enoyl-sn-glycerol 3-phosphate => H+ + Glycerol-3-phosphate + hexadecenoate  (cytosol)

310. Lysophospholipase L2 (2-acylglycerophosphotidate, n-C18:0) (rxn08822), EC 3.1.1.5
   H2O + 2-octadecanoyl-sn-glycerol 3-phosphate => H+ + Glycerol-3-phosphate + ocdca  (cytosol)

311. Lysophospholipase L2 (2-acylglycerophosphotidate, n-C18:1) (rxn08823), EC 3.1.1.5
   H2O + 2-octadec-11-enoyl-sn-glycerol 3-phosphate => H+ + Glycerol-3-phosphate + octadecenoate  (cytosol)

312. Lysophospholipase L2 (2-acylglycerophosphoethanolamine, n-C12:0) (rxn08838), EC 3.1.1.5
   H2O + 2-Acyl-sn-glycero-3-phosphoethanolamine dodecanoyl => H+ + Glycerophosphoethanolamine + ddca  (cytosol)

313. Lysophospholipase L2 (2-acylglycerophosphoethanolamine, n-C14:0) (rxn08839), EC 3.1.1.5
   H2O + 2-Acyl-sn-glycero-3-phosphoethanolamine tetradecanoyl => H+ + Glycerophosphoethanolamine + Myristic acid  (cytosol)

314. Lysophospholipase L2 (2-acylglycerophosphoethanolamine, n-C14:1) (rxn08840), EC 3.1.1.5
   H2O + 2-Acyl-sn-glycero-3-phosphoethanolamine tetradec-7-enoyl => H+ + Glycerophosphoethanolamine + tetradecenoate  (cytosol)

315. Lysophospholipase L2 (2-acylglycerophosphoethanolamine, n-C16:0) (rxn08841), EC 3.1.1.5
   H2O + 2-Acyl-sn-glycero-3-phosphoethanolamine (n-C16:0) => H+ + Palmitate + Glycerophosphoethanolamine  (cytosol)

316. Lysophospholipase L2 (2-acylglycerophosphoethanolamine, n-C16:1) (rxn08842), EC 3.1.1.5
   H2O + 2-Acyl-sn-glycero-3-phosphoethanolamine hexadec-9-enoyl => H+ + Glycerophosphoethanolamine + hexadecenoate  (cytosol)

317. Lysophospholipase L2 (2-acylglycerophosphoethanolamine, n-C18:0) (rxn08843), EC 3.1.1.5
   H2O + 2-Acyl-sn-glycero-3-phosphoethanolamine (n-C18:0) => H+ + Glycerophosphoethanolamine + ocdca  (cytosol)

318. Lysophospholipase L2 (2-acylglycerophosphoethanolamine, n-C18:1) (rxn08844), EC 3.1.1.5
   H2O + 2-Acyl-sn-glycero-3-phosphoethanolamine octadec-11-enoyl => H+ + Glycerophosphoethanolamine + octadecenoate  (cytosol)

319. Lysophospholipase L2 (2-acylglycerophosphoglycerol, n-C12:0) (rxn08845), EC 3.1.1.5
   H2O + 2-Acyl-sn-glycero-3-phosphoglycerol dodecanoyl => H+ + ddca + Glycerophosphoglycerol  (cytosol)

320. Lysophospholipase L2 (2-acylglycerophosphoglycerol, n-C14:0) (rxn08846), EC 3.1.1.5
   H2O + 2-Acyl-sn-glycero-3-phosphoglycerol tetradecanoyl => H+ + Glycerophosphoglycerol + Myristic acid  (cytosol)

321. Lysophospholipase L2 (2-acylglycerophosphoglycerol, n-C14:1) (rxn08847), EC 3.1.1.5
   H2O + 2-Acyl-sn-glycero-3-phosphoglycerol tetradec-7-enoyl => H+ + Glycerophosphoglycerol + tetradecenoate  (cytosol)

322. Lysophospholipase L2 (2-acylglycerophosphoglycerol, n-C16:0) (rxn08848), EC 3.1.1.5
   H2O + 2-Acyl-sn-glycero-3-phosphoglycerol hexadecanoyl => H+ + Palmitate + Glycerophosphoglycerol  (cytosol)

323. Lysophospholipase L2 (2-acylglycerophosphoglycerol, n-C16:1) (rxn08849), EC 3.1.1.5
   H2O + 2-Acyl-sn-glycero-3-phosphoglycerol hexadec-9-enoyl => H+ + Glycerophosphoglycerol + hexadecenoate  (cytosol)

324. Lysophospholipase L2 (2-acylglycerophosphoglycerol, n-C18:0) (rxn08850), EC 3.1.1.5
   H2O + 2-Acyl-sn-glycero-3-phosphoglycerol octadecanoyl => H+ + ocdca + Glycerophosphoglycerol  (cytosol)

325. Lysophospholipase L2 (2-acylglycerophosphoglycerol, n-C18:1) (rxn08851), EC 3.1.1.5
   H2O + 2-Acyl-sn-glycero-3-phosphoglycerol octadec-11-enoyl => H+ + Glycerophosphoglycerol + octadecenoate  (cytosol)

326. Lysyl-tRNA synthetase (rxn08857), EC 6.1.1.6
   ATP + L-Lysine + H+ + tRNA(Lys) => PPi + AMP + L-Lysine-tRNA (Lys)  (cytosol)

327. murein L,D-carboxypeptidase (murein5px4p) (periplasm) (rxn08926), EC 3.4.17.13
   H2O + two disacharide linked murein units, pentapeptide crosslinked tetrapeptide (A2pm->D-ala) (middle of chain) <=> Ala-Ala + two disacharide linked murein units, tripeptide crosslinked tetrapeptide (A2pm->D-ala) (middle of chain)  (cytosol)

328. murein L,D-carboxypeptidase (murein5p5p) (periplasm) (rxn08928), EC 3.4.17.13
   H2O + two linked disacharide pentapeptide murein units (uncrosslinked, middle of chain) <=> Ala-Ala + two linked disacharide pentapeptide and tripeptide murein units (uncrosslinked, middle of chain)  (cytosol)

329. Nucleoside triphosphate tripolyhydrolase (rxn09016), EC 3.1.5.1
   H2O + GTP => H+ + Guanosine + Triphosphate  (cytosol)

330. L-sorbitol dehydrogenase (L-sorbose-producing) (rxn09395), EC 1.1.1.14
   NADH + H+ + L-Sorbose => NAD + D-Gulitol  (cytosol)

331. 1,4-alpha-glucan branching enzyme (rxn09399), EC 2.4.1.18
   Amylose <=> Glycogen  (cytosol)

332. cpd00155 phosphorylase (rxn05740), EC 2.4.1.1
   Phosphate + H+ + Glycogen <=> Glucose-1-phosphate + glycogen(n-1)  (cytosol)

333. glycogen phosphorylase (rxn10363), EC 2.4.1.1
   Phosphate + H+ + branching glycogen <=> Glucose-1-phosphate + glycogen(n-1)branch  (cytosol)

334. glycogen synthase (ADPGlc) (rxn08615), EC 2.4.1.21
   ADPglucose + glycogen(n-1) <=> ADP + Glycogen  (cytosol)

335. 1,4-alpha-glucan branching enzyme (glycogen -> bglycogen) (rxn08605), EC 2.4.1.18
   Glycogen <=> branching glycogen  (cytosol)

336. methyisocitrate lyase, mitochondrial (rxn09402), EC 4.1.3.30
   2-Methylcitrate => Pyruvate + Succinate  (cytosol)

337. glutamate-5-semialdehyde dehydrogenase (rxn09412), EC 1.2.1.41
   NADH + L-Glutamyl 5-phosphate <=> NAD + Phosphate + L-Glutamate5-semialdehyde  (cytosol)

338. fatty-acid--CoA ligase (n-C26:0), peroxisomal (rxn09445), EC 6.2.1.3
   ATP + CoA + H+ + hexacosanoate => PPi + AMP + Hexacosanoyl-CoA  (cytosol)

339. fatty-acid--CoA ligase (n-C24:0), peroxisomal (rxn09446), EC 6.2.1.3
   ATP + CoA + H+ + tetracosanoate => PPi + AMP + Lignoceroyl-CoA  (cytosol)

340. fatty-acid--CoA ligase (octadecynoate) (rxn09447), EC 6.2.1.3
   ATP + CoA + H+ + octadecynoate => PPi + AMP + Octadecynoyl-CoA  (cytosol)

341. 3-hydroxyacyl-CoA dehydratase (3-hydroxyhexacosyl-CoA), peroxisomal (rxn09473), EC 4.2.1.17
   H2O + trans-Hexacos-2-enoyl-CoA <=> (S)-3-Hydroxyhexacosyl-CoA  (cytosol)

342. 4-amino-5-hydroxymethyl-2-methylpyrimidine synthetase (rxn09633)
   AIR => Phosphate + Glycolaldehyde + Toxopyrimidine  (cytosol)

343. dihydroxy-acid dehydratase (2,3-dihydroxy-3-methylpentanoate) (rxn09889), EC 4.2.1.9
   2,3-Dihydroxy-3-methylvalerate => H2O + (R)-2-Oxo-3-methylpentanoate  (cytosol)

344. alpha-amylase (rxn09952), EC 3.2.1.1
   Starch <=> Dextrin  (cytosol)

345. alpha-N-arabinofuranosidase (rxn09988), EC 3.2.1.55
   2 H2O + Arabinan <=> 3 L-Arabinose  (cytosol)

346. xylan 1,4-beta-xylosidase (rxn09995), EC 3.2.1.37
   H2O + 1,4-beta-D-Xylan <=> Xylose  (cytosol)

347. fatty-acid--CoA ligase (Iso-C16:1) (rxn10019), EC 6.2.1.3
   ATP + CoA + Fatty acid (Iso-C16:1) => PPi + AMP + Iso-C16:1 CoA  (cytosol)

348. fatty-acid--CoA ligase (anteiso-C17:1) (rxn10020), EC 6.2.1.3
   ATP + CoA + Fatty acid (Anteiso-C17:1) => PPi + AMP + Anteiso-C17:1 CoA  (cytosol)

349. fatty-acid--CoA ligase (Iso-C17:1) (rxn10021), EC 6.2.1.3
   ATP + CoA + Fatty acid (Iso-C17:1) => PPi + AMP + Iso-C17:1 CoA  (cytosol)

350. dCMP deaminase (CMP) (rxn10054), EC 3.5.4.12
   H2O + CMP + H+ => NH3 + UMP  (cytosol)

351. NAD kinase (GTP) (rxn10056), EC 2.7.1.23
   NAD + GTP => NADP + GDP  (cytosol)

352. NAD kinase (dGTP) (rxn10058), EC 2.7.1.23
   NAD + dGTP => NADP + dGDP  (cytosol)

353. NAD kinase (dTTP) (rxn10060), EC 2.7.1.23
   NAD + TTP => NADP + dTDP  (cytosol)

354. cob(I)alamin adenosyltransferase (rxn10091), EC 2.5.1.17
   H2O + ATP + Cbl <=> Phosphate + PPi + Calomide  (cytosol)

355. CDP-glycerol:poly(glycerophosphate) glycerophosphotransferase (rxn10192), EC 2.7.8.12
   45 CDPglycerol + N-Acetyl-beta-D-mannosaminyl-1,4-N-acetyl-D- glucosaminyldiphosphoundecaprenol => 45 CMP + Prenol-45n teichoic acid  (cytosol)

356. isoheptadecanoyl-Diacylglycerol kinase (rxn10253), EC 2.7.1.107
   ATP + 1,2-Diisoheptadecanoyl-sn-glycerol => ADP + 1,2-diisoheptadecanoyl-sn-glycerol 3-phosphate  (cytosol)

357. anteisoheptadecanoyl-Diacylglycerol kinase (rxn10254), EC 2.7.1.107
   ATP + 1,2-Dianteisoheptadecanoyl-sn-glycerol => ADP + 1,2-dianteisoheptadecanoyl-sn-glycerol 3-phosphate  (cytosol)

358. isotetradecanoyl-Diacylglycerol kinase (rxn10255), EC 2.7.1.107
   ATP + 1,2-Diisotetradecanoyl-sn-glycerol => ADP + 1,2-diisotetradecanoyl-sn-glycerol 3-phosphate  (cytosol)

359. isopentadecanoyl-Diacylglycerol kinase (rxn10256), EC 2.7.1.107
   ATP + 1,2-Diisopentadecanoyl-sn-glycerol => ADP + 1,2-diisopentadecanoyl-sn-glycerol 3-phosphate  (cytosol)

360. anteisopentadecanoyl-Diacylglycerol kinase (rxn10257), EC 2.7.1.107
   ATP + 1,2-Dianteisopentadecanoyl-sn-glycerol => ADP + 1,2-dianteisopentadecanoyl-sn-glycerol 3-phosphate  (cytosol)

361. isohexadecanoyl-Diacylglycerol kinase (rxn10258), EC 2.7.1.107
   ATP + 1,2-Diisohexadecanoyl-sn-glycerol => ADP + 1,2-diisohexadecanoyl-sn-glycerol 3-phosphate  (cytosol)

362. palmitoyl-lipoteichoic acid synthesis (n=24), linked, unsubstituted (rxn10289), EC 2.7.8.12
   24 CDPglycerol + Diglucosyl-1,2 dipalmitoylglycerol => 24 CMP + Palmitoyllipoteichoic acid (n=24), linked, unsubstituted  (cytosol)

363. myristoyl-lipoteichoic acid synthesis (n=24), linked, unsubstituted (rxn10290), EC 2.7.8.12
   24 CDPglycerol + Diglucosyl-1,2 dimyristoylglycerol => 24 CMP + Myristoyllipoteichoic acid (n=24), linked, unsubstituted  (cytosol)

364. stearoyl-lipoteichoic acid synthesis (n=24), linked, unsubstituted (rxn10291), EC 2.7.8.12
   24 CDPglycerol + Diglucosyl-1,2 distearoylglycerol => 24 CMP + Stearoyllipoteichoic acid (n=24), linked, unsubstituted  (cytosol)

365. isoheptadecanoyl-lipoteichoic acid synthesis (n=24), linked, unsubstituted (rxn10292), EC 2.7.8.12
   24 CDPglycerol + Diglucosyl-1,2 diisoheptadecanoylglycerol => 24 CMP + Isoheptadecanoyllipoteichoic acid (n=24), linked, unsubstituted  (cytosol)

366. anteisoheptadecanoyl-lipoteichoic acid synthesis (n=24), linked, unsubstituted (rxn10293), EC 2.7.8.12
   24 CDPglycerol + Diglucosyl-1,2 dianteisoheptadecanoylglycerol => 24 CMP + Anteisoheptadecanoyllipoteichoic acid (n=24), linked, unsubstituted  (cytosol)

367. isotetradecanoyl-lipoteichoic acid synthesis (n=24), linked, unsubstituted (rxn10294), EC 2.7.8.12
   24 CDPglycerol + Diglucosyl-1,2 diisotetradecanoylglycerol => 24 CMP + Isotetradecanoyllipoteichoic acid (n=24), linked, unsubstituted  (cytosol)

368. isopentadecanoyl-lipoteichoic acid synthesis (n=24), linked, unsubstituted (rxn10295), EC 2.7.8.12
   24 CDPglycerol + Diglucosyl-1,2 diisopentadecanoylglycerol => 24 CMP + Isopentadecanoyllipoteichoic acid (n=24), linked, unsubstituted  (cytosol)

369. anteisopentadecanoyl-lipoteichoic acid synthesis (n=24), linked, unsubstituted (rxn10296), EC 2.7.8.12
   24 CDPglycerol + Diglucosyl-1,2 dianteisopentadecanoylglycerol => 24 CMP + Anteisopentadecanoyllipoteichoic acid (n=24), linked, unsubstituted  (cytosol)

370. isohexadecanoyl-lipoteichoic acid synthesis (n=24), linked, unsubstituted (rxn10297), EC 2.7.8.12
   24 CDPglycerol + Diglucosyl-1,2 diisohexadecanoylglycerol => 24 CMP + Isohexadecanoyllipoteichoic acid (n=24), linked, unsubstituted  (cytosol)

371. fatty-acid--CoA ligase (Iso-C14:0) (rxn10404), EC 6.2.1.3
   ATP + CoA + H+ + fa1 => PPi + AMP + Iso-C14:0 CoA  (cytosol)

372. fatty-acid--CoA ligase (anteiso-C15:0) (rxn10405), EC 6.2.1.3
   ATP + CoA + H+ + fa4 => PPi + AMP + Anteiso-C15:0 CoA  (cytosol)

373. fatty-acid--CoA ligase (Iso-C15:0) (rxn10406), EC 6.2.1.3
   ATP + CoA + H+ + fa3 => PPi + AMP + Iso-C15:0 CoA  (cytosol)

374. fatty-acid--CoA ligase (Iso-C16:0) (rxn10407), EC 6.2.1.3
   ATP + CoA + H+ + fa6 => PPi + AMP + Iso-C16:0 CoA  (cytosol)

375. fatty-acid--CoA ligase (anteiso-C17:0) (rxn10408), EC 6.2.1.3
   ATP + CoA + H+ + fa12 => PPi + AMP + Anteiso-C17:0 CoA  (cytosol)

376. fatty-acid--CoA ligase (Iso-C17:0) (rxn10409), EC 6.2.1.3
   ATP + CoA + H+ + fa11 => PPi + AMP + Iso-C17:0 CoA  (cytosol)

377. S-Adenosyl-L-methionine:tRNA (guanine-N1-)-methyltransferase (rxn11548), EC 2.1.1.31
   S-Adenosyl-L-methionine + tRNA guanine => S-Adenosyl-homocysteine + H+ + tRNA containing N1-methylguanine  (cytosol)

378. S-Adenosyl-L-methionine:tRNA (guanine-N7-)-methyltransferase (rxn11550), EC 2.1.1.33
   S-Adenosyl-L-methionine + tRNA guanine => S-Adenosyl-homocysteine + tRNA containing N7-methylguanine  (cytosol)

379. ferrochelatase (rxn12218)
   Fe2+ + Protoporphyrin <=> Heme + 2 H+  (cytosol)

380. (3R)-3-Hydroxyacyl-CoA:NADP+ oxidoreductase (rxn12767), EC 1.1.1.36
   NADPH + H+ + 3-Oxodecanoyl-CoA <=> NADP + (R)-Hydroxydecanoyl-CoA  (cytosol)

381. (R)-Hydroxyacyl-CoA:NADP oxidoreductase (rxn12768), EC 1.1.1.36
   NADPH + H+ + 3-Oxododecanoyl-CoA <=> NADP + (R)-3-Hydroxydodecanoyl-CoA  (cytosol)

382. (3R)-3-Hydroxyacyl-CoA:NADP+ oxidoreductase (rxn12769), EC 1.1.1.36
   NADPH + H+ + 3-Oxotetradecanoyl-CoA <=> NADP + (R)-3-hydroxytetradecanoyl-coa  (cytosol)

383. (3R)-3-Hydroxyacyl-CoA:NADP+ oxidoreductase (rxn12770), EC 1.1.1.36
   NADPH + H+ + 3-Oxohexanoyl-CoA <=> NADP + (R)-Hydroxyhexanoyl-CoA  (cytosol)

384. (3R)-3-Hydroxyacyl-CoA:NADP+ oxidoreductase (rxn12771), EC 1.1.1.36
   NADPH + H+ + 3-Oxooctanoyl-CoA <=> NADP + (R)-Hydroxyoctanoyl-CoA  (cytosol)

385. adenine phosphoribosyltransferase (rxn12778), EC 2.4.2.7
   PPi + AICAR <=> PRPP + C04051  (cytosol)

386. 3-Hydroxybutyryl-CoA-hydratase (rxn13420)
   H2O + Crotonyl-CoA <=> 3-Hydroxybutyryl-CoA  (cytosol)

387. 3-Hydroxybutyryl-CoA-reductase (rxn13421)
   NAD + 3-Hydroxybutyryl-CoA <=> NADH + H+ + Acetoacetyl-CoA  (cytosol)

388. proline oxidase (rxn13741), EC 1.5.1.2
   L-Proline + Ubiquinone-8 => H+ + 1-Pyrroline-5-carboxylate + Ubiquinol-8  (cytosol)

389. Peptidoglycan subunit synthesis (rxn13936)
   2 Undecaprenyl-diphospho-N-acetylmuramoyl--N-acetylglucosamine-L-ala-D-glu-meso-2-6-diaminopimeloyl-D-ala-D-ala => 2 H+ + 2 Bactoprenyl diphosphate + two linked disacharide pentapeptide murein units (uncrosslinked, middle of chain)  (cytosol)

390. ATP:N-acetyl-D-hexosamine 1-phosphotransferase (rxn14093), EC 2.7.1.162
   ATP + N-Acetyl-D-hexosamine <=> ADP + N-Acetyl-alpha-D-hexosamine 1-phosphate  (cytosol)

391. [enzyme]-S-sulfanylcysteine:tRNA-uridine sulfurtransferase(ATP-hydrolysing) (rxn14132), EC 2.8.1.4
   ATP + tRNA uridine + C15812 <=> PPi + AMP + C15811 + tRNA containing s2U  (cytosol)

392. ATP:[protein]-L-tyrosine O-phosphotransferase (receptor-type) (rxn06181), EC 2.7.10.1, 2.7.10.2, 2.7.12.1, 2.7.12.2
   ATP + Protein tyrosine => ADP + Protein tyrosine phosphate  (cytosol)

393. Protein-tyrosine-phosphate phosphohydrolase (rxn06182), EC 3.1.3.48
   H2O + Protein tyrosine phosphate => Phosphate + H+ + Protein tyrosine  (cytosol)

394. Dolichyl-phosphate-D-mannose:protein O-D-mannosyltransferase (rxn06575), EC 2.4.1.109
   Dolichyl phosphate + O-D-Mannosylprotein => H+ + Protein + Dolichyl phosphate D-mannose  (cytosol)

395. Dolichyl-phosphate-D-mannose:protein O-D-mannosyltransferase (rxn11590), EC 2.4.1.109
   Protein serine + Dolichyl phosphate D-mannose <=> Dolichyl phosphate + O-D-Mannosylprotein  (cytosol)